Cysteine biosynthesis in Chloroherpeton thalassium ATCC 35110

Genome GCF_000020525.1 (Chlorobiota); 2 of 8 orthologous groups present.

- CysE, Serine acetyltransferase (COG1045; EC 2.3.1.30): CTHA_RS13590 (WP_012501142.1, 277 aa)
  L-serine + acetyl-CoA = O-acetyl-L-serine + CoA
- CysK, Cysteine synthase (COG0031; EC 2.5.1.47): CTHA_RS00255 (WP_012498606.1, 314 aa), CTHA_RS07860 (WP_012500050.1, 306 aa)
  O-acetyl-L-serine + hydrogen sulfide = L-cysteine + acetate
Not found in this genome: CysN (COG2895), MET3 (COG2046), CysC (COG0529), CysH (COG0175), CysJ (COG0369), CysI (COG0155)
